One subsystem of EMBL GEMs Planktothrix tepida PCC 9214, a genome-scale metabolic model of Planktothrix tepida PCC 9214: 27 reactions and 16 genes.
The model file names no subsystems; reactions are grouped by the subsystem or pathway that their identifiers have in BiGG, VMH, KEGG or MetaCyc, so a group may be only a fragment of its pathway.

1. D-alanine-D-alanine dipeptidase, EC 3.4.13.22
   D-Alanyl-D-alanine + H2O => 2 D-Alanine  (cytosol)
   Genes: WP_083580089.1

2. Murein D,D-endopeptidase (murein5px4p) (periplasm)
   H2O + Two disacharide linked murein units, pentapeptide crosslinked tetrapeptide (A2pm->D-ala) (middle of chain) => Two linked disacharide pentapeptide and tetrapeptide murein units (uncrosslinked, middle of chain)  (periplasm)
   Genes: WP_072719694.1 or WP_072722092.1

3. Murein D,D-endopeptidase (murein4px4px4p) (periplasm)
   H2O + Three disacharide linked murein units (tetrapeptide crosslinked tetrapeptide (A2pm->D-ala) & tetrapeptide corsslinked tetrapeptide (A2pm->D-ala)) (middle of chain) => Three disacharide linked murein units (tetrapeptide crosslinked tetrapeptide (A2pm->D-ala), one uncrosslinked tetrapaptide) (middle of chain)  (periplasm)
   Genes: WP_072719694.1 or WP_072722092.1

4. Murein lytic transglycosylase (murein4px4p4p) (periplasm)
   Three disacharide linked murein units (tetrapeptide crosslinked tetrapeptide (A2pm->D-ala), one uncrosslinked tetrapaptide) (middle of chain) => N-Acetyl-D-glucosamine(anhydrous)N-Acetylmuramyl-tetrapeptide + Two disacharide linked murein units, tetrapeptide corsslinked tetrapeptide (A2pm->D-ala) (middle of chain)  (periplasm)
   Genes: WP_072720000.1

5. N-Acetyl-D-glucosamine(anhydrous)N-Acetylmuramyl-tetrapeptide amidase (periplasm)
   N-Acetyl-D-glucosamine(anhydrous)N-Acetylmuramyl-tetrapeptide + H2O => L-alanine-D-glutamate-meso-2,6-diaminoheptanedioate-D-alanine + N-Acetyl-D-glucosamine(anhydrous)N-Acetylmuramic acid  (periplasm)
   Genes: WP_072718849.1 or WP_072719222.1

6. Tetrapeptide L,D-carboxypeptidase (periplasm)
   L-alanine-D-glutamate-meso-2,6-diaminoheptanedioate-D-alanine + H2O => L-alanine-D-glutamate-meso-2,6-diaminoheptanedioate + D-Alanine  (periplasm)

7. GlcNAc-anhMurNAc tetrapeptide transport in via proton symport (periplasm)
   N-Acetyl-D-glucosamine(anhydrous)N-Acetylmuramyl-tetrapeptide [periplasm] + H+ [periplasm] => N-Acetyl-D-glucosamine(anhydrous)N-Acetylmuramyl-tetrapeptide [cytosol] + H+ [cytosol]

8. N-Acetyl-D-glucosamine(anhydrous)N-Acetylmuramyl-tetrapeptide amidase
   N-Acetyl-D-glucosamine(anhydrous)N-Acetylmuramyl-tetrapeptide + H2O => L-alanine-D-glutamate-meso-2,6-diaminoheptanedioate-D-alanine + N-Acetyl-D-glucosamine(anhydrous)N-Acetylmuramic acid  (cytosol)
   Genes: WP_072719222.1

9. Tetrapeptide L,D-carboxypeptidase
   L-alanine-D-glutamate-meso-2,6-diaminoheptanedioate-D-alanine + H2O => L-alanine-D-glutamate-meso-2,6-diaminoheptanedioate + D-Alanine  (cytosol)
   Genes: WP_072719329.1 or WP_072720432.1

10. UDP-N-acetylmuramate:L-alanyl-gamma-D-glutamyl-meso-diaminopimelate ligase
   L-alanine-D-glutamate-meso-2,6-diaminoheptanedioate + ATP + UDP-N-acetylmuramate => ADP + H+ + Phosphate + UDP-N-acetylmuramoyl-L-alanyl-D-gamma-glutamyl-meso-2,6-diaminopimelate  (cytosol)

11. N-Acetyl-D-glucosamine(anhydrous)N-Acetylmuramyl beta -1,4-N-acetylglucosaminidase
   N-Acetyl-D-glucosamine(anhydrous)N-Acetylmuramic acid + H2O => N-Acetyl-D-glucosamine + 1,6-anhydrous-N-Acetylmuramate  (cytosol)
   Genes: WP_072718996.1 or WP_072719913.1

12. N-acetylglucosamine kinase, EC 2.7.1.59
   N-Acetyl-D-glucosamine + ATP => N-Acetyl-D-glucosamine 6-phosphate + ADP + H+  (cytosol)

13. 1,6-anhydrous-N-Acetylmuramate kinase
   1,6-anhydrous-N-Acetylmuramate + ATP + H2O => N-acetylmuramate 6-phosphate + ADP + H+  (cytosol)
   Genes: WP_072718494.1

14. N-Acetyl-D-glucosamine(anhydrous)N-Acetylmuramyl-tetrapeptide L,D-carboxypeptidase
   N-Acetyl-D-glucosamine(anhydrous)N-Acetylmuramyl-tetrapeptide + H2O => D-Alanine + N-Acetyl-D-glucosamine(anhydrous)N-Acetylmuramyl-tripeptide  (cytosol)
   Genes: WP_072719329.1 or WP_072720432.1

15. N-Acetyl-D-glucosamine(anhydrous)N-Acetylmuramyl-tripeptide amidase
   N-Acetyl-D-glucosamine(anhydrous)N-Acetylmuramyl-tripeptide + H2O => L-alanine-D-glutamate-meso-2,6-diaminoheptanedioate + N-Acetyl-D-glucosamine(anhydrous)N-Acetylmuramic acid  (cytosol)
   Genes: WP_072719222.1

16. N-Acetyl-D-glucosamine(anhydrous)N-Acetylmuramyl-tripeptide beta -1,4-N-acetylglucosaminidase
   N-Acetyl-D-glucosamine(anhydrous)N-Acetylmuramyl-tripeptide + H2O => N-Acetyl-D-glucosamine + 1,6-anhydrous-N-Acetylmuramyl-tripeptide  (cytosol)
   Genes: WP_072718996.1 or WP_072719913.1

17. Anhydrous-N-Acetylmuramyl-tripeptide amidase
   1,6-anhydrous-N-Acetylmuramyl-tripeptide + H2O => L-alanine-D-glutamate-meso-2,6-diaminoheptanedioate + 1,6-anhydrous-N-Acetylmuramate  (cytosol)
   Genes: WP_072719222.1

18. N-Acetyl-D-glucosamine(anhydrous)N-Acetylmuramyl-tetrapeptide beta -1,4-N-acetylglucosaminidase
   N-Acetyl-D-glucosamine(anhydrous)N-Acetylmuramyl-tetrapeptide + H2O => N-Acetyl-D-glucosamine + 1,6-anhydrous-N-Acetylmuramyl-tetrapeptide  (cytosol)
   Genes: WP_072718996.1 or WP_072719913.1

19. Anhydrous-N-Acetylmuramyl-tetrapeptide amidase
   1,6-anhydrous-N-Acetylmuramyl-tetrapeptide + H2O => L-alanine-D-glutamate-meso-2,6-diaminoheptanedioate-D-alanine + 1,6-anhydrous-N-Acetylmuramate  (cytosol)
   Genes: WP_072719222.1

20. Anhydrous-N-Acetylmuramyl-tetrapeptide L,D-carboxypeptidase
   1,6-anhydrous-N-Acetylmuramyl-tetrapeptide + H2O => D-Alanine + 1,6-anhydrous-N-Acetylmuramyl-tripeptide  (cytosol)
   Genes: WP_072719329.1 or WP_072720432.1

21. Murein D,D-endopeptidase (murein4px4p) (periplasm)
   H2O + Two disacharide linked murein units, tetrapeptide corsslinked tetrapeptide (A2pm->D-ala) (middle of chain) => Two linked disacharide tetrapeptide murein units (uncrosslinked, middle of chain)  (periplasm)
   Genes: WP_072719694.1 or WP_072722092.1

22. Murein lytic transglycosylase (murein4p4p) (periplasm)
   Two linked disacharide tetrapeptide murein units (uncrosslinked, middle of chain) => 2 N-Acetyl-D-glucosamine(anhydrous)N-Acetylmuramyl-tetrapeptide  (periplasm)
   Genes: WP_072720000.1

23. Murein L,D-endopeptidase (murein3px3p) (periplasm)
   H2O + Two disacharide linked murein units, tripeptide crosslinked tripeptide (A2pm->A2pm) (middle of chain) => Two linked disacharide tripeptide murein units (uncrosslinked, middle of chain)  (periplasm)
   Genes: WP_072719802.1 or WP_072720738.1 or WP_072721311.1 or WP_072721430.1 or WP_083580201.1

24. Murein lytic transglycosylase (murein3p3p) (periplasm)
   Two linked disacharide tripeptide murein units (uncrosslinked, middle of chain) => 2 N-Acetyl-D-glucosamine(anhydrous)N-Acetylmuramyl-tripeptide  (periplasm)
   Genes: WP_072720000.1

25. N-Acetyl-D-glucosamine(anhydrous)N-Acetylmuramyl-tripeptide amidase (periplasm)
   N-Acetyl-D-glucosamine(anhydrous)N-Acetylmuramyl-tripeptide + H2O => L-alanine-D-glutamate-meso-2,6-diaminoheptanedioate + N-Acetyl-D-glucosamine(anhydrous)N-Acetylmuramic acid  (periplasm)
   Genes: WP_072718849.1 or WP_072719222.1

26. Murein L,D-endopeptidase (murein5px3p) (periplasm)
   H2O + Two disacharide linked murein units, pentapeptide corsslinked tripeptide (A2pm->A2pm) (middle of chain) => Two linked disacharide pentapeptide and tripeptide murein units (uncrosslinked, middle of chain)  (periplasm)
   Genes: WP_072719802.1 or WP_072720738.1 or WP_072721311.1 or WP_072721430.1 or WP_083580201.1

27. Murein lytic transglycosylase (murein4p3p) (periplasm)
   Two linked disacharide tetrapeptide and tripeptide murein units (uncrosslinked, middle of chain) => N-Acetyl-D-glucosamine(anhydrous)N-Acetylmuramyl-tripeptide + N-Acetyl-D-glucosamine(anhydrous)N-Acetylmuramyl-tetrapeptide  (periplasm)
   Genes: WP_072720000.1

Genes: WP_072719329.1, WP_072720432.1, WP_072719222.1, WP_072718849.1, WP_072718996.1, WP_072719913.1, WP_083580089.1, WP_072718494.1, WP_072719694.1, WP_072722092.1, WP_072719802.1, WP_072720738.1, WP_072721311.1, WP_072721430.1, WP_083580201.1, WP_072720000.1

Subsystem: Murein Recycling